Glycerolipid metabolism - Phanerochaete carnosa
KEGG pathway pco00561
Organism: Phanerochaete carnosa (Eukaryotes > Fungi > Basidiomycetes > Agaricomycetes)
Derived from the reference map by orthology, which does not show that the pathway is active here.
Class: Metabolism > Lipid metabolism

Acylglycerol degradation (module M00098, complete in this genome):
1) Triacylglycerol => 1,2-Diacyl-sn-glycerol. Triacylglycerol + H2O <=> 1,2-Diacyl-sn-glycerol + Fatty acid (R02250, EC 3.1.1.3). Catalysed by triacylglycerol lipase: PHACADRAFT_265467, PHACADRAFT_84056; lipase ATG15: PHACADRAFT_53577, PHACADRAFT_145221.
2) 1,2-Diacyl-sn-glycerol => 1-Acylglycerol. 1,2-Diacyl-sn-glycerol + H2O <=> 1-Acylglycerol + Fatty acid (R02687, EC 3.1.1.3). Catalysed by triacylglycerol lipase: PHACADRAFT_265467, PHACADRAFT_84056; lipase ATG15: PHACADRAFT_53577, PHACADRAFT_145221.
3) 1-Acylglycerol => Glycerol. 1-Acylglycerol + H2O <=> Glycerol + Fatty acid (R01351, EC 3.1.1.23). Catalysed by acylglycerol lipase: PHACADRAFT_101471, PHACADRAFT_259675.

Triacylglycerol biosynthesis (module M00089, partly present):
1) sn-Glycerol 3-phosphate => 1-Acyl-sn-glycerol 3-phosphate. sn-Glycerol 3-phosphate + Acyl-CoA <=> 1-Acyl-sn-glycerol 3-phosphate + CoA (R00851, EC 2.3.1.15). Catalysed by glycerol-3-phosphate O-acyltransferase / dihydroxyacetone phosphate acyltransferase: PHACADRAFT_124278, PHACADRAFT_146040, PHACADRAFT_256032.
2) 1-Acyl-sn-glycerol 3-phosphate => Phosphatidate. Phosphatidate + CoA <=> 1-Acyl-sn-glycerol 3-phosphate + Acyl-CoA (R02241, EC 2.3.1.51). Catalysed by lysophosphatidate acyltransferase: PHACADRAFT_137319; lysophospholipid acyltransferase: PHACADRAFT_249920.
3) Phosphatidate => 1,2-Diacyl-sn-glycerol. Phosphatidate + H2O <=> 1,2-Diacyl-sn-glycerol + Orthophosphate (R02239, EC 3.1.3.4). Catalysed by phosphatidate phosphatase LPIN: PHACADRAFT_191669; diacylglycerol diphosphate phosphatase / phosphatidate phosphatase: PHACADRAFT_152814.
4) 1,2-Diacyl-sn-glycerol => Triacylglycerol. Reaction R02251. No gene is listed for this step.

Further reactions:
Glycerol => sn-Glycerol 3-phosphate. ATP + Glycerol <=> ADP + sn-Glycerol 3-phosphate (R00847, EC 2.7.1.30). Catalysed by glycerol kinase: PHACADRAFT_264722.
Digalactosyl-diacylglycerol => 1,2-Diacyl-3-beta-D-galactosyl-sn-glycerol. Digalactosyl-diacylglycerol + H2O <=> 1,2-Diacyl-3-beta-D-galactosyl-sn-glycerol + D-Galactose (R04470, EC 3.2.1.22). Catalysed by alpha-galactosidase: PHACADRAFT_251888, PHACADRAFT_247121, PHACADRAFT_210357.
1,2-Diacyl-sn-glycerol => Triacylglycerol. Phospholipid + 1,2-Diacyl-sn-glycerol <=> Lysophospholipid + Triacylglycerol (R05333, EC 2.3.1.158). Catalysed by phospholipid:diacylglycerol acyltransferase: PHACADRAFT_197922.
Glycerone => Glycerone phosphate. ATP + Glycerone <=> ADP + Glycerone phosphate (R01011, EC 2.7.1.29). Catalysed by triose/dihydroxyacetone kinase / FAD-AMP lyase (cyclizing): PHACADRAFT_263729.
D-Glyceraldehyde <=> D-Glycerate. D-Glyceraldehyde + NAD+ + H2O <=> D-Glycerate + NADH + H+ (R01752, EC 1.2.1.3). Catalysed by aldehyde dehydrogenase (NAD+): PHACADRAFT_144316, PHACADRAFT_196734, PHACADRAFT_258086, PHACADRAFT_212682, PHACADRAFT_250213, PHACADRAFT_179029, PHACADRAFT_146141, PHACADRAFT_258089, PHACADRAFT_258094, PHACADRAFT_196743, PHACADRAFT_210124, PHACADRAFT_258489, PHACADRAFT_251452, PHACADRAFT_144310, PHACADRAFT_153983, PHACADRAFT_246179; aldehyde dehydrogenase family 7 member A1: PHACADRAFT_119267.
D-Glycerate => 3-Phospho-D-glycerate. ATP + D-Glycerate <=> ADP + 3-Phospho-D-glycerate (R01514, EC 2.7.1.31). Catalysed by D-glycerate 3-kinase: PHACADRAFT_259761.
Glycerol <=> Glycerone. Glycerol + NADP+ <=> Glycerone + NADPH + H+ (R01039, EC 1.1.1.156). Catalysed by glycerol 2-dehydrogenase (NADP+): PHACADRAFT_197396, PHACADRAFT_265986, PHACADRAFT_132131, PHACADRAFT_202295, PHACADRAFT_259634.
Glycerol <=> D-Glyceraldehyde. Glycerol + NADP+ <=> D-Glyceraldehyde + NADPH + H+ (R01041, EC 1.1.1.2). Catalysed by alcohol dehydrogenase (NADP+): PHACADRAFT_170038, PHACADRAFT_151139.

Modules complete in this genome:
Acylglycerol degradation (M00098)
